EMBL GEMs Janibacter hoylei PVAS 1: Nucleotide Metabolism
Organism: Janibacter hoylei PVAS 1
4 reactions and 4 genes.
The model file names no subsystems; reactions are grouped by the subsystem or pathway that their identifiers have in BiGG, VMH, KEGG or MetaCyc, so a group may be only a fragment of its pathway.

reaction | equation | compartment | EC | gene rule | PMID
Adenylate kinase (Inorganic triphosphate) | AMP + Inorganic triphosphate ⇌ ADP + Diphosphate | cytosol | 2.7.4.3 | WP_007924738.1 | -
CMP deaminase | CMP + H+ + H2O → Ammonium + UMP | cytosol | 3.5.4.12 | WP_007923792.1 | -
CTP synthase  NH3 | ATP + Ammonium + UTP → ADP + CTP + 2 H+ + Phosphate | cytosol | 6.3.4.2 | WP_083853747.1 | -
5-Methylcytosine aminohydrolase | H+ + H2O + 5-Methylcytosine ⇌ Ammonium + Thymine | cytosol | 3.5.4.1 | WP_007927697.1 | -

Genes: WP_007924738.1, WP_007923792.1, WP_083853747.1, WP_007927697.1